CTP biosynthesis via de novo pathway in Aspergillus steynii IBT 23096

Class: Pyrimidine metabolism. Proteins placed by automatic annotation (unreviewed entries).

Sub-pathway: CTP from UDP
Step 2 of 2: CTP synthase (glutamine hydrolyzing) (EC 6.3.4.2). Genes: P170DRAFT_504923 (A0A2I2GMM1)
  UTP + L-glutamine + ATP + H2O = CTP + L-glutamate + ADP + phosphate + 2 H(+) [RHEA:26426]
